D-glycero-D-manno-heptose 7-phosphate biosynthesis in Tolumonas osonensis

Class: Carbohydrate biosynthesis. Proteins placed by automatic annotation (unreviewed entries).

Sub-pathway: D-glycero-alpha-D-manno-heptose 7-phosphate and D-glycero-beta-D-manno-heptose 7-phosphate from sedoheptulose 7-phosphate
Step 1 of 1: D-sedoheptulose-7-phosphate isomerase (EC 5.3.1.28). Genes: gmhA (HNR75_002261, A0A841GEG7)
  2 D-sedoheptulose 7-phosphate = D-glycero-alpha-D-manno-heptose 7-phosphate + D-glycero-beta-D-manno-heptose 7-phosphate [RHEA:27489]
